A KEGG organism pathway
Organism: Thermococcus sp. 2319x1 (Prokaryotes > Archaea > Methanobacteriota > Thermococcus)
The steps and any description are KEGG's general ones. This genome's genes are matched to them by orthology.

Genes
* ADU37_CDS11030: Triphosphoribosyl-dephospho-CoA synthetase [K05966; EC 2.4.2.52]
* ADU37_CDS00440: NADP-dependent malic enzyme [K00027; EC 1.1.1.38]
* ADU37_CDS12960: Nitrogen regulatory protein P-II [K04751]
* ADU37_CDS18720: Glutamine synthetase type I [K01915; EC 6.3.1.2]
* ADU37_CDS10680: nonspecific lipid-transfer protein (acethyl CoA synthetase) [K00626; EC 2.3.1.9]
* ADU37_CDS20560: UDP-N-acetylglucosamine 2-epimerase [K01791; EC 5.1.3.14]
* ADU37_CDS20570: UDP-N-acetyl-D-mannosaminuronic acid dehydrogenase [K02472; EC 1.1.1.336]
* ADU37_CDS22600: endoglucanase/endoxylanase [K01179; EC 3.2.1.4]

The pathway described above: Two-component system - Thermococcus sp. 2319x1
KEGG pathway thv02020
Class: Environmental Information Processing > Signal transduction
